Organism: Tarenaya hassleriana
Source: MapMan bin assignment (PLAZA 5.0)

Genes assigned to this bin (1):
- THA.LOC104812909

MapMan bin: Solute transport > carrier-mediated transport > IT superfamily > proton:sodium cation antiporter (NHD)
Identifier: 24.2.7.3
Parent bin: Solute transport > carrier-mediated transport > IT superfamily
